Organism: Lotus japonicus
Source: MapMan bin assignment (MapMan store resource 543)

Subgroup 1 (5):
lotjagi1g1v0236600, lotjagi1g1v0621600, lotjagi1g1v0647200, lotjagi2g1v0307300, lotjagi4g1v0187400

Subgroup 2 (7):
lotjagi1g1v0074900, lotjagi2g1v0433000, lotjagi4g1v0378300, lotjagi4g1v0424600, lotjagi6g1v0078800, lotjagi6g1v0126400, lotjagi6g1v0322100

MapMan bin: Protein modification > phosphorylation > TKL protein kinase superfamily > LRR-VI protein kinase families
Identifier: 18.4.1.6
Parent bin: Protein modification > phosphorylation > TKL protein kinase superfamily
Child terms with annotated genes: Protein modification > phosphorylation > TKL protein kinase superfamily > LRR-VI protein kinase families > protein kinase (LRR-VI-1) (5); Protein modification > phosphorylation > TKL protein kinase superfamily > LRR-VI protein kinase families > protein kinase (LRR-VI-2) (7)
